MapMan bin: Multi-process regulation > phosphatidylinositol and inositol phosphate system > biosynthesis > inositol phosphate kinase activities > inositol polyphosphate kinase (ITPK)
Species: Saccharum spontaneum
Database: MapMan bin assignment (PLAZA 5.0)
Identifier: 27.5.1.5.3
Parent bin: Multi-process regulation > phosphatidylinositol and inositol phosphate system > biosynthesis > inositol phosphate kinase activities

Genes assigned to this bin (18):
- Sspon.01G0015220-1A
- Sspon.01G0015220-2B
- Sspon.01G0015220-3D
- Sspon.01G0015680-1A
- Sspon.01G0015680-1P
- Sspon.01G0015680-2B
- Sspon.01G0015680-3C
- Sspon.01G0015680-4D
- Sspon.01G0027670-1A
- Sspon.01G0027670-2B
- Sspon.01G0027670-3C
- Sspon.01G0027670-4D
- Sspon.01G0027710-1A
- Sspon.01G0036540-1B
- Sspon.01G0036540-2C
- Sspon.01G0036540-3D
- Sspon.04G0026110-1B
- Sspon.04G0026110-2C
